Organism: Dioscorea rotundata

Inferred computationally, by protein orthology, from the curated rice pathway; names of forms and residue numbers follow that pathway's proteins.

Steps, following the curated links (steps without a link are placed after those that make their inputs):

Step 1: mannosyl-(N-acetylglucosaminyl)2-diphosphodolichol+GDP-D-mannose->(mannosyl)2-(N-acetylglucosaminyl)2-diphosphodolichol+GDP
Equation: mannosyl-(N-acetylglucosaminyl)2-diphosphodolichol + GDP-Man => (mannosyl)2-(N-acetylglucosaminyl)2-diphosphodolichol + GDP
Compartment: cytosol
Enzyme or catalyst: Mannosyltransferase II, GDP-Man:Man(1)GlcNAc(2)-PP-Dol alpha-1,3-mannosyltransferase activity (EC 2.4.1.132)
Where:
  GDP-Man = GDP-alpha-D-mannose(2-)
  Mannosyltransferase II = any of LOC120261114, LOC120282684
Followed by: step 2

Step 2: (mannosyl)2-(N-acetylglucosaminyl)2-diphosphodolichol+GDP-D-mannose->(mannosyl)3-(N-acetylglucosaminyl)2-diphosphodolichol+GDP
Equation: (mannosyl)2-(N-acetylglucosaminyl)2-diphosphodolichol + GDP-Man => (mannosyl)3-(N-acetylglucosaminyl)2-diphosphodolichol + GDP
Compartment: cytosol
Enzyme or catalyst: Mannosyltransferase II

Step 3: (mannosyl)6-(N-acetylglucosaminyl)2-diphosphodolichol+dolichyl beta-D-mannosyl phosphate->(mannosyl)7-(N-acetylglucosaminyl)2-diphosphodolichol+dolichyl-phosphate
Equation: (mannosyl)6-(N-acetylglucosaminyl)2-diphosphodolichol + dolichyl beta-D-mannosyl phosphate => (mannosyl)7-(N-acetylglucosaminyl)2-diphosphodolichol + dolichyl-phosphate
Compartment: cytosol
Enzyme or catalyst: Mannosyltransferase II

Step 4: (mannosyl)8-(N-acetylglucosaminyl)2-diphosphodolichol+dolichyl beta-D-mannosyl phosphate->(mannosyl)9-(N-acetylglucosaminyl)2-diphosphodolichol+dolichyl-phosphate
Equation: (mannosyl)8-(N-acetylglucosaminyl)2-diphosphodolichol + dolichyl beta-D-mannosyl phosphate => (mannosyl)9-(N-acetylglucosaminyl)2-diphosphodolichol + dolichyl-phosphate
Compartment: cytosol
Enzyme or catalyst: Mannosyltransferase II

Step 5: UDP-N-acetylglucosamine--dolichyl-phosphate N-acetylglucosaminephosphotransferase
Equation: dolichyl-phosphate + UDP-GlcNAc => N-acetylglucosaminyl-diphosphodolichol + UMP
Compartment: cytosol
Enzyme or catalyst: LOC120273771, UDP-N-acetylglucosamine-dolichyl-phosphate N-acetylglucosaminephosphotransferase activity (EC 2.7.8.15)
Where:
  UDP-GlcNAc = UDP-N-acetyl-alpha-D-glucosamine(2-)
  UMP = uridine 5'-monophosphate(2-)

Members (3): LOC120261114, LOC120273771, LOC120282684

Pathway: Dolichyl-diphosphooligosaccharide biosynthesis
Plant Reactome R-DRO-1119573; GO: oligosaccharide biosynthetic process (GO:0009312)

Part of: Carbohydrate metabolism